One subsystem of Path2Models BMID000000141783, a genome-scale metabolic model of Vibrio sp. (strain Ex25): 39 reactions and 76 genes.
The model assigns no subsystems; reactions are grouped by the KEGG pathway of their KEGG reaction, so a group may be only a fragment of its pathway. Arrows are two-way because the pipeline did not curate directions.

1. D-fructose-1,6-bisphosphate D-glyceraldehyde-3-phosphate-lyase (glycerone-phosphate-forming), EC 4.1.2.13
   D-fructofuranose 1,6-bisphosphate(4-) ⇌ D-glyceraldehyde 3-phosphate + glycerone phosphate  (intracellular)
   Genes: fbaA [VEA_002473] or MetaCyc_GJJG_952_MONOMER
   KEGG R01068, R01070

2. D-glyceraldehyde-3-phosphate:NAD+ oxidoreductase (phosphorylating), EC 1.2.1.12, 1.2.1.13, 1.2.1.59
   H(+) + NADH(2-) + 3-phosphonato-D-glyceroyl phosphate(4-) ⇌ D-glyceraldehyde 3-phosphate + NAD(+) + phosphate  (intracellular)
   Genes: VEA_RS17730 [VEA_000548] or VEA_RS02625 [VEA_002126] or gap [VEA_002908] or MetaCyc_GJJG_544_MONOMER or MetaCyc_GJJG_1399_MONOMER
   KEGG R01061

3. D-glyceraldehyde-3-phosphate aldose-ketose-isomerase, EC 5.3.1.1
   glycerone phosphate ⇌ D-glyceraldehyde 3-phosphate  (intracellular)
   Genes: tpiA [VEA_001760] or MetaCyc_GJJG_152_MONOMER
   KEGG R01015

4. D-glyceraldehyde-3-phosphate:NADP+ oxidoreductase (phosphorylating), EC 1.2.1.13, 1.2.1.59
   H(+) + 3-phosphonato-D-glyceroyl phosphate(4-) + NADPH ⇌ NADP(+) + D-glyceraldehyde 3-phosphate + phosphate  (intracellular)
   Genes: VEA_RS17730 [VEA_000548] or VEA_RS02625 [VEA_002126] or gap [VEA_002908] or MetaCyc_GJJG_3615_MONOMER
   KEGG R01063

5. Acetaldehyde:NADP+ oxidoreductase, EC 1.2.1.3, 1.2.1.4, 1.2.1.5
   H2O + NADP(+) + acetaldehyde ⇌ 2 H(+) + acetate + NADPH  (intracellular)
   Genes: VEA_RS22760 [VEA_001563] or exaC [VEA_003330]
   KEGG R00711

6. Acetaldehyde:NAD+ oxidoreductase, EC 1.17.1.4, 1.2.1.18, 1.2.1.19, 1.2.1.21, 1.2.1.22, 1.2.1.24, 1.2.1.28, 1.2.1.3, 1.2.1.31, 1.2.1.32, 1.2.1.36, 1.2.1.39, 1.2.1.41, 1.2.1.46, 1.2.1.47, 1.2.1.48, 1.2.1.5, 1.2.1.69, 1.2.1.8, 1.5.1.12
   H2O + acetaldehyde + NAD(+) ⇌ 2 H(+) + NADH(2-) + acetate  (intracellular)
   Genes: VEA_RS22760 [VEA_001563] or exaC [VEA_003330]
   KEGG R00710

7. Acetate:CoA ligase (AMP-forming), EC 6.2.1.1
   diphosphate(3-) + AMP + acetyl-CoA(4-) ⇌ CoA + acetate + ATP  (intracellular)
   Genes: acs [VEA_002199] or MetaCyc_GJJG_635_MONOMER
   KEGG R00235

8. Acetate:CoA ligase (ADP-forming), EC 6.2.1.13
   CoA + acetate + ATP ⇌ acetyl-CoA(4-) + ADP + phosphate  (intracellular)
   Genes: acs [VEA_002199]
   KEGG R00229

9. acetyl-CoA:enzyme N6-(dihydrolipoyl)lysine S-acetyltransferase, EC 2.3.1.12
   dihydrolipoylprotein + acetyl-CoA(4-) ⇌ CoA + [Dihydrolipoyllysine-residue acetyltransferase] S-acetyldihydrolipoyllysine  (intracellular)
   Genes: VEA_RS22855 [VEA_001583] or aceF [VEA_002551] or VEA_RS22860 [VEA_001584] or pdhA [VEA_001585] or VEA_RS03705 [VEA_002318] or aceE [VEA_002550] or lpdA [VEA_002552]
   KEGG R02569

10. R03270, EC 1.2.4.1
   H(+) + [Dihydrolipoyllysine-residue acetyltransferase] S-acetyldihydrolipoyllysine + Thiamine diphosphate ⇌ 2-Hydroxyethyl-ThPP + Enzyme N6-(lipoyl)lysine  (intracellular)
   Genes: VEA_RS22860 [VEA_001584] or pdhA [VEA_001585] or aceE [VEA_002550] or VEA_RS22855 [VEA_001583] or VEA_RS03705 [VEA_002318] or aceF [VEA_002551] or lpdA [VEA_002552]
   KEGG R03270

11. pyruvate:thiamin diphosphate acetaldehydetransferase (decarboxylating), EC 1.2.4.1, 2.2.1.6, 4.1.1.1
   H(+) + H(+) + pyruvate + Thiamine diphosphate ⇌ CO(2) + 2-Hydroxyethyl-ThPP  (intracellular)
   Genes: VEA_RS22860 [VEA_001584] or pdhA [VEA_001585] or aceE [VEA_002550] or alsS [VEA_000394] or ilvN [VEA_001648] or VEA_RS00200 [VEA_001649] or ilvM [VEA_002040] or ilvG [VEA_002041] or VEA_RS22855 [VEA_001583] or VEA_RS03705 [VEA_002318] or aceF [VEA_002551] or lpdA [VEA_002552] or MetaCyc_GJJG_3102_MONOMER or MetaCyc_GJJG_1039_MONOMER
   KEGG R00014

12. ATP:oxaloacetate carboxy-lyase (transphosphorylating;phosphoenolpyruvate-forming), EC 4.1.1.49
   CO(2) + ADP + phosphoenolpyruvate ⇌ ATP + oxaloacetate  (intracellular)
   Genes: pckA [VEA_001896] or ppc [VEA_002310] or MetaCyc_GJJG_288_MONOMER
   KEGG R00341

13. GTP:oxaloacetate carboxy-lyase (adding GTP;phosphoenolpyruvate-forming), EC 4.1.1.32
   H(+) + oxaloacetate + GTP ⇌ CO(2) + GDP(2-) + phosphoenolpyruvate  (intracellular)
   Genes: pckA [VEA_001896] or ppc [VEA_002310]
   KEGG R00431

14. pyruvate:ferredoxin 2-oxidoreductase (CoA-acetylating), EC 1.2.7.-, 1.2.7.1
   H(+) + CO(2) + reduced ferredoxin + acetyl-CoA(4-) ⇌ CoA + oxidized ferredoxin + pyruvate  (intracellular)
   Genes: VEA_RS20770 [VEA_001156] or VEA_RS22855 [VEA_001583] or VEA_RS22860 [VEA_001584] or pdhA [VEA_001585] or VEA_RS03705 [VEA_002318] or aceE [VEA_002550] or aceF [VEA_002551] or lpdA [VEA_002552] or pflB [VEA_003976]
   KEGG R01196

15. (S)-Lactate:NAD+ oxidoreductase, EC 1.1.1.27
   H(+) + NADH(2-) + pyruvate ⇌ (S)-lactate + NAD(+)  (intracellular)
   Genes: VEA_RS19230 [VEA_000852] or lldD [VEA_001223] or MetaCyc_GJJG_3920_MONOMER
   KEGG R00703

16. ethanol:NAD+ oxidoreductase, EC 1.1.1.1, 1.1.1.6, 1.1.1.71, 1.1.1.78
   H(+) + NADH(2-) + acetaldehyde ⇌ ethanol + NAD(+)  (intracellular)
   Genes: VEA_RS19645 [VEA_000929] or yiaY [VEA_001472] or adhE [VEA_002931]
   KEGG R00754

17. Ethanol:NADP+ oxidoreductase, EC 1.1.1.1, 1.1.1.184, 1.1.1.191, 1.1.1.2, 1.1.1.21, 1.1.1.215, 1.1.1.263, 1.1.1.265, 1.1.1.283, 1.1.1.71, 1.1.1.72, 1.1.1.79, 1.1.1.91
   H(+) + NADPH + acetaldehyde ⇌ ethanol + NADP(+)  (intracellular)
   Genes: VEA_RS19645 [VEA_000929] or yiaY [VEA_001472] or adhE [VEA_002931]
   KEGG R00746

18. ethanol:cytochrome c oxidoreductase, EC 1.1.2.8
   2 H(+) + 2 ferrocytochrome c + acetaldehyde ⇌ 2 ferricytochrome c + ethanol  (intracellular)
   Genes: VEA_RS19645 [VEA_000929] or yiaY [VEA_001472] or adhE [VEA_002931]
   KEGG R05198

19. ethanol:cytochrome c oxidoreductase, EC 1.1.2.7
   2 H(+) + 2 a reduced cytochrome cL + acetaldehyde ⇌ ethanol + 2 Cytochrome cL  (intracellular)
   Genes: VEA_RS19645 [VEA_000929] or yiaY [VEA_001472] or adhE [VEA_002931]
   KEGG R09127

20. enzyme N6-(dihydrolipoyl)lysine:NAD+ oxidoreductase, EC 1.8.1.4
   H(+) + NADH(2-) + Enzyme N6-(lipoyl)lysine ⇌ dihydrolipoylprotein + NAD(+)  (intracellular)
   Genes: VEA_RS03705 [VEA_002318] or lpdA [VEA_002552] or VEA_RS17320 [VEA_000459] or VEA_RS17325 [VEA_000460] or odhB [VEA_004111] or sucA [VEA_004112] or VEA_RS22855 [VEA_001583] or VEA_RS22860 [VEA_001584] or pdhA [VEA_001585] or aceE [VEA_002550] or aceF [VEA_002551]
   KEGG R07618

21. ATP:pyruvate 2-O-phosphotransferase, EC 2.7.1.40
   pyruvate + ATP ⇌ H(+) + ADP + phosphoenolpyruvate  (intracellular)
   Genes: pykF [VEA_001645] or pyk [VEA_003011] or ndk [VEA_004352] or ppsA [VEA_000648] or MetaCyc_GJJG_37_MONOMER or MetaCyc_GJJG_1504_MONOMER
   KEGG R00200

22. 2-phospho-D-glycerate hydro-lyase (phosphoenolpyruvate-forming), EC 4.2.1.11
   H2O + phosphoenolpyruvate ⇌ 2-phospho-D-glycerate  (intracellular)
   Genes: eno [VEA_002507] or MetaCyc_GJJG_986_MONOMER
   KEGG R00658

23. 2-Phospho-D-glycerate 2,3-phosphomutase, EC 5.4.2.1, 5.4.2.4
   3-phospho-D-glycerate ⇌ 2-phospho-D-glycerate  (intracellular)
   Genes: gpmM [VEA_002247] or cobC [VEA_003690] or MetaCyc_GJJG_683_MONOMER
   KEGG R01518

24. ITP:oxaloacetate carboxy-lyase (adding ITP; phosphoenolpyruvate-forming), EC 4.1.1.32, 4.1.1.49
   H(+) + CO(2) + phosphoenolpyruvate + IDP ⇌ ITP(3-) + oxaloacetate  (intracellular)
   Genes: pckA [VEA_001896] or ppc [VEA_002310]
   KEGG R00726

25. ATP:D-fructose-6-phosphate 1-phosphotransferase, EC 2.7.1.11
   H(+) + D-fructofuranose 1,6-bisphosphate(4-) + ADP ⇌ ATP + beta-D-fructofuranose 6-phosphate(2-)  (intracellular)
   Genes: pfkA [VEA_002222] or fbp [VEA_001689] or glpX [VEA_001754] or MetaCyc_GJJG_658_MONOMER
   KEGG R00756, R04779

26. D-Fructose-1,6-bisphosphate 1-phosphohydrolase, EC 3.1.3.11
   H2O + D-fructofuranose 1,6-bisphosphate(4-) ⇌ beta-D-fructofuranose 6-phosphate(2-) + phosphate  (intracellular)
   Genes: fbp [VEA_001689] or glpX [VEA_001754] or pfkA [VEA_002222] or MetaCyc_GJJG_81_MONOMER or MetaCyc_GJJG_146_MONOMER
   KEGG R00762, R04780

27. alpha-D-Glucose 6-phosphate ketol-isomerase, EC 5.3.1.9
   beta-D-fructofuranose 6-phosphate(2-) ⇌ alpha-D-glucose 6-phosphate(2-)  (intracellular)
   Genes: pgi [VEA_002341] or MetaCyc_GJJG_789_MONOMER
   KEGG R02740

28. Protein-N(pai)-phosphohistidine:sugar N(pai)-phosphotransferase, EC 2.7.1.69
   2 H(+) + alpha-D-glucose 6-phosphate(2-) + Protein histidine ⇌ D-glucopyranose + Protein N(pi)-phospho-L-histidine  (intracellular)
   Genes: ptsG [VEA_001058] or ptsG [VEA_003004] or crr [VEA_004159]
   KEGG R02738

29. Protein-N(pai)-phosphohistidine:sugar N(pai)-phosphotransferase, EC 2.7.1.69
   2 H(+) + arbutin 6-phosphate + Protein histidine ⇌ hydroquinone O-beta-D-glucopyranoside + Protein N(pi)-phospho-L-histidine  (intracellular)
   Genes: VEA_RS17075 [VEA_000410] or crr [VEA_004159]
   KEGG R05132

30. Protein-N(pai)-phosphohistidine:sugar N(pai)-phosphotransferase, EC 2.7.1.69
   2 H(+) + salicin-6-phosphate + Protein histidine ⇌ salicin + Protein N(pi)-phospho-L-histidine  (intracellular)
   Genes: crr [VEA_004159]
   KEGG R04394

31. alpha-D-Glucose 1-phosphate 1,6-phosphomutase, EC 5.4.2.10, 5.4.2.2, 5.4.2.5, 5.4.2.6, 5.4.2.8
   alpha-D-glucose 6-phosphate(2-) ⇌ alpha-D-glucose 1-phosphate(2-)  (intracellular)
   Genes: pgm [VEA_004120] or MetaCyc_GJJG_2623_MONOMER
   KEGG R00959

32. alpha-D-Glucose 6-phosphate ketol-isomerase, EC 5.1.3.15, 5.3.1.9
   alpha-D-glucose 6-phosphate(2-) ⇌ beta-D-glucose 6-phosphate(2-)  (intracellular)
   Genes: pgi [VEA_002341] or VEA_RS06845 [VEA_002907]
   KEGG R02739

33. D-glucose-6-phosphate aldose-ketose-isomerase, EC 5.3.1.9
   beta-D-fructofuranose 6-phosphate(2-) ⇌ beta-D-glucose 6-phosphate(2-)  (intracellular)
   Genes: pgi [VEA_002341] or MetaCyc_GJJG_789_MONOMER
   KEGG R00771, R03321

34. Arbutin 6-phosphate glucohydrolase, EC 3.2.1.86
   H2O + arbutin 6-phosphate ⇌ hydroquinone + beta-D-glucose 6-phosphate(2-)  (intracellular)
   Genes: VEA_RS19065 [VEA_000818] or VEA_RS04335 [VEA_002438] or MetaCyc_GJJG_3886_MONOMER or MetaCyc_GJJG_897_MONOMER
   KEGG R05133

35. Salicin 6-phosphate glucohydrolase, EC 3.2.1.86
   H2O + salicin-6-phosphate ⇌ salicyl alcohol + beta-D-glucose 6-phosphate(2-)  (intracellular)
   Genes: VEA_RS19065 [VEA_000818] or VEA_RS04335 [VEA_002438] or MetaCyc_GJJG_3886_MONOMER or MetaCyc_GJJG_897_MONOMER
   KEGG R05134

36. ATP:beta-D-glucose 6-phosphotransferase, EC 2.7.1.1, 2.7.1.2
   H(+) + beta-D-glucose 6-phosphate(2-) + ADP ⇌ beta-D-glucose + ATP  (intracellular)
   Genes: MetaCyc_GJJG_1505_MONOMER
   KEGG R01600

37. D-glucose 1-epimerase, EC 5.1.3.3
   beta-D-glucose ⇌ alpha-D-glucose  (intracellular)
   Genes: galM [VEA_002663]
   KEGG R01602

38. ADP:D-fructose-6-phosphate 1-phosphotransferase, EC 2.7.1.146
   H(+) + AMP + D-fructofuranose 1,6-bisphosphate(4-) ⇌ ADP + beta-D-fructofuranose 6-phosphate(2-)  (intracellular)
   Genes: fbp [VEA_001689] or glpX [VEA_001754] or pfkA [VEA_002222]
   KEGG R05805, R09084

39. ATP:3-phospho-D-glycerate 1-phosphotransferase, EC 2.7.2.3
   3-phosphonato-D-glyceroyl phosphate(4-) + ADP ⇌ 3-phospho-D-glycerate + ATP  (intracellular)
   Genes: VEA_RS04600 [VEA_002472] or MetaCyc_GJJG_951_MONOMER
   KEGG R01512

Subsystem: Glycolysis / Gluconeogenesis